A KEGG organism pathway
Organism: Nitrosopumilus ureiphilus (Prokaryotes > Archaea > Nitrososphaerota > Nitrosopumilus)
Projected from a reference pathway through KEGG orthologs, so not all of it need apply to this organism.

Reactions
* L-Methionine => S-Adenosyl-L-methionine. Orthophosphate + Diphosphate + S-Adenosyl-L-methionine <=> ATP + L-Methionine + H2O (R00177, EC 2.5.1.6). Catalysed by S-adenosylmethionine synthetase: C5F50_00425, C5F50_09285.
* 3-Dehydroshikimate => 3,5-Dehydroshikimate. 3-Dehydroshikimate + NADP+ <=> 3,5-Dehydroshikimate + NADPH + H+ (R12885, EC 1.1.1.25). Catalysed by shikimate dehydrogenase: aroE (C5F50_04205).

The pathway described above: Biosynthesis of various plant secondary metabolites - Nitrosopumilus ureiphilus
KEGG pathway nue00999
Class: Metabolism > Biosynthesis of other secondary metabolites
